MapMan bin: Protein biosynthesis > ribosome biogenesis > small ribosomal subunit (SSU) > SSU processome > pre-40S ribosomal subunit nuclear assembly > UtpA module > assembly factor (SWA1)
Species: Erigeron canadensis
Database: MapMan bin assignment (PLAZA 5.0)
Identifier: 17.1.3.2.1.2.3
Parent bin: Protein biosynthesis > ribosome biogenesis > small ribosomal subunit (SSU) > SSU processome > pre-40S ribosomal subunit nuclear assembly > UtpA module

Genes assigned to this bin (1):
- ECA248G0063
